FAD biosynthesis in Corallococcus coralloides DSM 2259

Class: Cofactor biosynthesis. Proteins placed by automatic annotation (unreviewed entries).

Sub-pathway: FAD from FMN
Step 1 of 1: FAD synthase (EC 2.7.7.2); riboflavin kinase (EC 2.7.1.26). Genes: ribF (COCOR_06289, H8MQ56)
  FMN + ATP + H(+) = FAD + diphosphate [RHEA:17237]
  riboflavin + ATP = FMN + ADP + H(+) [RHEA:14357]
